Hexose metabolism in Xanthomonas graminis pv. arrhenatheri LMG 727

Class: Carbohydrate metabolism. Proteins placed by automatic annotation (unreviewed entries).

Member: aldose 1-epimerase (EC 5.1.3.3). Genes: galM (XTALMG727_0204, A0A0K2ZBU6)
  alpha-D-glucose = beta-D-glucose [RHEA:10264]
